Shigellosis - Vicugna pacos (alpaca)
KEGG pathway vpc05131
Organism: Vicugna pacos (alpaca) (Eukaryotes > Animals > Mammals > Artiodactyla)
Derived from the reference map by orthology, which does not show that the pathway is active here.
Class: Human Diseases > Infectious disease: bacterial

Interactions and regulation (reference wiring, genes placed by orthology)
The complex of VCL + TLN2/TLN1 activates ACTG1 group (ACTG1, ACTB, 102527650 [ACTB_G1], 102532595 [ACTB_G1], 102535408 [ACTB_G1], 102535619 [ACTB_G1], 102541205 [ACTB_G1], 107032833 [ACTB_G1]).
The complex of ITGA5 + ITGB1 activates SRC and PTK2.
The complex of ITGA5 + ITGB1 binds ACTN4/ACTN1, ILK and TLN2/TLN1.
TLN2/TLN1 binds VCL.
ILK activates ACTG1 group.
ACTN4/ACTN1 activates ACTG1 group.
PTK2 binds TLN2/TLN1.
PTK2 activates CTTN/HCLS1, the complex of BCAR1 + CRKL/CRK and PXN/102532940 [PXN] by phosphorylation.
PTK2 indirectly activates RHOA.
RHOA activates DIAPH1 and ROCK1/ROCK2.
DIAPH1 indirectly activates ACTG1 group.
ROCK1/ROCK2 activates MYL2 group (MYL2, MYL7, MYL9, MYL10, MYL11, 102542460 [MYL12], 102542872 [MYL12]) by phosphorylation.
MYL2 group indirectly activates ACTG1 group.
PXN/102532940 [PXN] activates the complex of BCAR1 + CRKL/CRK.
PXN/102532940 [PXN] indirectly activates CDC42.
The complex of BCAR1 + CRKL/CRK activates ELMO1/ELMO2.
CTTN/HCLS1 activates CRKL/CRK and ACTR2 group (ACTR2, ACTR3B, ACTR3, ARPC5, ARPC5L, ARPC4, ARPC3, ARPC1A, ARPC1B, ARPC2).
ACTR2 group activates ACTG1 group.
SRC binds TLN2/TLN1.
SRC activates CTTN/HCLS1, the complex of BCAR1 + CRKL/CRK and PXN/102532940 [PXN] by phosphorylation.
SRC indirectly activates RHOA.
The complex of DOCK1 + ELMO1/ELMO2 activates RAC1.
RAC1 activates WASF1/WASF2.
WASF1/WASF2 activates ACTR2 group.
CDC42 binds WASL.
WASL activates ACTR2 group.
WASL binds VCL.
VCL binds PFN1/PFN4/102539805 [PFN].
1-Phosphatidyl-1D-myo-inositol 5-phosphate activates EGFR.
EGFR activates PIK3CD group (PIK3CD, PIK3CB, PIK3CA, PIK3R1, PIK3R3, PIK3R2).
PIK3CD group activates Phosphatidylinositol-3,4,5-trisphosphate.
Phosphatidylinositol-3,4,5-trisphosphate activates CYTH2 group (CYTH2, CYTH3, CYTH4, CYTH1) and AKT1/AKT3/AKT2.
CYTH2 group activates ARF6.
ARF6 activates ARF1/102526853 [ARF1_2].
ARF1/102526853 [ARF1_2] activates WASF1/WASF2.
AKT1/AKT3/AKT2 activates MDM2 by phosphorylation.
AKT1/AKT3/AKT2 indirectly activates RPS6KB1/RPS6KB2 by phosphorylation.
AKT1/AKT3/AKT2 inhibits FOXO1/FOXO3/FOXO4 and GSK3A/GSK3B by phosphorylation.
MDM2 inhibits TP53.
TP53 induces expression of BCL2L1 and BCL2.
PLCB1 group (PLCB1, PLCB4, PLCB2, PLCB3, PLCD3, PLCD1, PLCD4, PLCE1, PLCG1, PLCG2, PLCZ1) activates D-myo-Inositol 1,4,5-trisphosphate.
D-myo-Inositol 1,4,5-trisphosphate activates ITPR1/ITPR2/ITPR3.
ITPR1/ITPR2/ITPR3 activates Calcium cation.
Calcium cation activates CAST.
CAST inhibits the complex of CAPNS1 + CAPN1/CAPN2.
CAPN1/CAPN2 inhibits TP53 by phosphorylation.
BNIP3 activates PPID.
The complex of HK1 group (HK1, HK3, HK2, HKDC1) + VDAC1 indirectly inhibits BAX.
BAX indirectly activates CYCS/102534683 [CYC].
IL1B activates IL1R1.
IL1R1 indirectly activates TRAF6.
TRAF6 activates the complex of TAB1/TAB2/TAB3 + MAP3K7.
The complex of TAB1/TAB2/TAB3 + MAP3K7 activates CHUK/IKBKB by phosphorylation.
Lipopolysaccharide activates CD14.
CD14 activates TLR4.
TLR4 indirectly activates TRAF6.
102540860 [CASP4] indirectly activates IL1B and IL18.
TNF activates TNFRSF1A.
TNFRSF1A activates the complex of TRAF2/TRAF5 + RIPK1 + TRADD.
The complex of TRAF2/TRAF5 + RIPK1 + TRADD activates the complex of TAB1/TAB2/TAB3 + MAP3K7.
TLR5 indirectly activates TRAF6.
The complex of UBE2N + UBE2V1/UBE2V2 activates TRAF2/TRAF5 by ubiquitination.
TNIP1 inhibits IKBKG.
The complex of CHUK/IKBKB + IKBKG phosphorylates NFKBIA/NFKBIB.
NFKBIA/NFKBIB dissociates from the complex of NFKB1 + RELA.
The complex of NFKB1 + RELA induces expression of TNF, CXCL8 and TIFA.
The complex of RBX1/CUL1/SKP1 + BTRC/FBXW11 + UBE2D2/UBE2D3/UBE2D1 activates NFKBIA/NFKBIB by ubiquitination.
U2AF1L4 group (U2AF1L4, U2AF1, 102526472 [U2AF1], 102529118 [U2AF1]) induces expression of CXCL8, CCL5, CSF2 and IL1B.
Diacylglycerol activates PRKCD/PRKCE/PRKCQ.
PRKCD/PRKCE/PRKCQ indirectly activates TRAF2.
TRAF2 activates RIPK1.
RIPK1 activates the complex of TAB1/TAB2/TAB3 + MAP3K7.
The complex of RBCK1 + RNF31 + SHARPIN/116280467 [SHARPIN] activates RIPK1 by ubiquitination.
Diacylglycerol indirectly activates the complex of BCL10 + MALT1.
The complex of BCL10 + MALT1 activates TRAF6.
D-glycero-beta-D-manno-Heptose 1,7-bisphosphate indirectly activates TIFA.
TIFA activates TRAF6.
The complex of UBE2V1/UBE2V2 + UBE2N activates TRAF6.
The complex of NOD1 + ARHGEF2 activates RIPK2.
RIPK2 activates CHUK/IKBKB by phosphorylation.
RIPK2 indirectly activates MAPK8/MAPK10/MAPK9.
RIPK2 indirectly induces expression of BCL2.
BCL2 inhibits PPID.
MAPK8/MAPK10/MAPK9 activates JUN by phosphorylation.
CGAS activates STING1 via Cyclic GMP-AMP.
ARF1/102526853 [ARF1_2] activates STING1.
STING1 activates TBK1.
TBK1 activates IRF3.
IRF3 induces expression of IFNB1.
MAPK1/MAPK3 activates RPS6KA5 by phosphorylation.
RPS6KA5 activates H3-3A group (H3-3A, H3-3B, H4C1, H3C2, H3-4, 102527239 [H3], 102532015 [H3], 102536319 [H3]) and CBX3 by phosphorylation.
H3-3A group induces expression of CXCL8.
CBX3 induces expression of CXCL8.
The complex of ATG16L1 + ATG5 + ATG12 activates MAP1LC3A/MAP1LC3B.
MYD88 indirectly activates TBK1.
RRAGB group (RRAGB, RRAGA, RRAGC, RRAGD) activates MTOR/RPTOR/AKT1S1.
1-Phosphatidyl-1D-myo-inositol 3-phosphate binds WIPI2/WIPI1.
WIPI2/WIPI1 binds TECPR1.
TECPR1 binds ATG5.
MAP1LC3A/MAP1LC3B binds SQSTM1 and CALCOCO2.
CALCOCO2 binds UBA52 group (UBA52, UBC, RPS27A, UBB) and SEPTIN2 group (SEPTIN2, SEPTIN9, SEPTIN12, SEPTIN3, SEPTIN11, SEPTIN8, SEPTIN6, SEPTIN7).
SQSTM1 binds UBA52 group and SEPTIN2 group.
C3 is linked to ATG16L1 (relation type not given).
ATG16L1 is linked to MAP1LC3A/MAP1LC3B (relation type not given).
FNBP1L/FNBP1 indirectly inhibits SQSTM1 and CALCOCO2.
NAIP activates NLRC4.
NLRC4 activates the complex of 102532249 [PYCARD] + CASP1.
GLMN inhibits NLRP3 and NLRC4.
NLRP3 activates the complex of 102532249 [PYCARD] + CASP1.
CASP1 activates IL1B and IL18.

Genes
HK1 (102530131): LOW QUALITY PROTEIN: hexokinase-1 [K00844; EC 2.7.1.1]
HK3 (102532150): hexokinase-3 [K00844; EC 2.7.1.1]
HK2 (102538146): hexokinase-2 [K00844; EC 2.7.1.1]
HKDC1 (102539927): hexokinase HKDC1 isoform X2 [K00844; EC 2.7.1.1]
PIK3C3 (102538248): LOW QUALITY PROTEIN: phosphatidylinositol 3-kinase catalytic subunit type 3 [K00914; EC 2.7.1.137]
PIK3CD (102524821): phosphatidylinositol 4,5-bisphosphate 3-kinase catalytic subunit delta isoform [K00922; EC 2.7.1.153]
PIK3CB (102540289): phosphatidylinositol 4,5-bisphosphate 3-kinase catalytic subunit beta isoform [K00922; EC 2.7.1.153]
PIK3CA (102543068): phosphatidylinositol 4,5-bisphosphate 3-kinase catalytic subunit alpha isoform [K00922; EC 2.7.1.153]
PLCG1 (102542680): 1-phosphatidylinositol 4,5-bisphosphate phosphodiesterase gamma-1 isoform X1 [K01116; EC 3.1.4.11]
CAPN1 (102527808): calpain-1 catalytic subunit [K01367; EC 3.4.22.52]
CASP1 (102539634): caspase-1 [K01370; EC 3.4.22.36]
BAX (102543566): apoptosis regulator BAX isoform X1 [K02159]
BCL2 (102538080): apoptosis regulator Bcl-2 [K02161]
NFKB1 (102532161): nuclear factor NF-kappa-B p105 subunit isoform X1 [K02580]
NFKBIB (102531744): LOW QUALITY PROTEIN: NF-kappa-B inhibitor beta [K02581]
PIK3R1 (102532395): phosphatidylinositol 3-kinase regulatory subunit alpha isoform X1 [K02649]
PIK3R3 (102536225): phosphoinositide-3-kinase regulatory subunit alpha/beta/delta [K02649]
PIK3R2 (102536302): phosphatidylinositol 3-kinase regulatory subunit beta [K02649]
RIPK1 (102534952): receptor-interacting serine/threonine-protein kinase 1 isoform X6 [K02861; EC 2.7.11.1]
UBA52 (102532892): ubiquitin-60S ribosomal protein L40 isoform X4 [K02927]
UBC (107034080): uncharacterized protein LOC107034080 [K02927]
RPS27A (102527818): ubiquitin-40S ribosomal protein S27a [K02977]
GSK3B (102539918): glycogen synthase kinase-3 beta isoform X1 [K03083; EC 2.7.11.26]
SKP1 (102537329): S-phase kinase-associated protein 1 [K03094]
TNF (102541924): tumor necrosis factor [K03156]
TNFRSF1A (102544341): tumor necrosis factor receptor superfamily member 1A [K03158]
TRADD (102526687): tumor necrosis factor receptor type 1-associated DEATH domain protein [K03171]
TRAF2 (102537793): TNF receptor-associated factor 2 [K03173; EC 2.3.2.27]
TRAF6 (102540938): TNF receptor-associated factor 6 [K03175; EC 2.3.2.27]
CUL1 (102525911): cullin 1 [K03347]
BTRC (102528542): F-box and WD-40 domain protein 1/11 [K03362]
FBXW11 (102539625): F-box and WD-40 domain protein 1/11 [K03362]
CAPN2 (102524736): calpain-2 catalytic subunit [K03853; EC 3.4.22.53]
RBX1 (102535913): E3 ubiquitin-protein ligase RBX1 [K03868; EC 2.3.2.32]
C3 (102545824): LOW QUALITY PROTEIN: complement C3 [K03990]
CAST (102540264): calpastatin [K04281]
EGFR (102538051): LOW QUALITY PROTEIN: epidermal growth factor receptor [K04361; EC 2.7.10.1]
MAPK1 (102528720): mitogen-activated protein kinase 1 [K04371; EC 2.7.11.24]
MAPK3 (102536713): mitogen-activated protein kinase 3 [K04371; EC 2.7.11.24]
IL1R1 (102544667): interleukin-1 receptor type 1 [K04386]
CD14 (102528618): monocyte differentiation antigen CD14 [K04391]
RAC1 (102543993): ras-related C3 botulinum toxin substrate 1 isoform X1 [K04392]
CDC42 (102530757): cell division control protein 42 homolog isoform X1 [K04393]
102540860: LOW QUALITY PROTEIN: caspase-13-like [K04394; EC 3.4.22.57, 3.4.22.64]
TAB1 (102530894): TGF-beta-activated kinase 1 and MAP3K7-binding protein 1 [K04403]
TAB2 (102534039): TGF-beta-activated kinase 1 and MAP3K7-binding protein 2 isoform X1 [K04404]
MAP3K7 (102534059): mitogen-activated protein kinase kinase kinase 7 isoform X1 [K04427; EC 2.7.11.25]
CRKL (102533491): crk-like protein [K04438]
CRK (102539935): adapter molecule crk isoform X1 [K04438]
MAPK8 (102528221): mitogen-activated protein kinase 8 isoform X1 [K04440; EC 2.7.11.24]
MAPK10 (102539859): mitogen-activated protein kinase 10 [K04440; EC 2.7.11.24]
MAPK9 (102543430): mitogen-activated protein kinase 9 isoform X1 [K04440; EC 2.7.11.24]
MAPK12 (102525219): mitogen-activated protein kinase 12 isoform X7 [K04441; EC 2.7.11.24]
MAPK11 (102531650): mitogen-activated protein kinase 11 isoform X1 [K04441; EC 2.7.11.24]
MAPK14 (102540698): mitogen-activated protein kinase 14 [K04441; EC 2.7.11.24]
MAPK13 (102541290): mitogen-activated protein kinase 13 isoform X1 [K04441; EC 2.7.11.24]
RPS6KA5 (102539832): ribosomal protein S6 kinase alpha-5 isoform X1 [K04445; EC 2.7.11.1]
JUN (102541687): LOW QUALITY PROTEIN: transcription factor AP-1 [K04448]
TP53 (102530959): cellular tumor antigen p53 [K04451]
AKT1 (102526860): RAC-alpha serine/threonine-protein kinase isoform X1 [K04456; EC 2.7.11.1]
AKT3 (102542031): RAC-gamma serine/threonine-protein kinase isoform X1 [K04456; EC 2.7.11.1]
AKT2 (102546009): RAC-beta serine/threonine-protein kinase isoform X1 [K04456; EC 2.7.11.1]
CHUK (102534431): LOW QUALITY PROTEIN: inhibitor of nuclear factor kappa-B kinase subunit alpha [K04467; EC 2.7.11.10]
RHOA (102534196): transforming protein RhoA [K04513]
ROCK1 (102539343): rho-associated protein kinase 1 isoform X1 [K04514; EC 2.7.11.39]
IL1B (102529565): interleukin-1 beta [K04519]
BCL2L1 (102530957): bcl-2-like protein 1 isoform X1 [K04570]
RPS6KB1 (102538050): ribosomal protein S6 kinase beta-1 isoform X1 [K04688; EC 2.7.11.1]
RPS6KB2 (102544969): ribosomal protein S6 kinase beta-2 [K04688; EC 2.7.11.1]
MYD88 (102538305): myeloid differentiation primary response protein MyD88 isoform X1 [K04729]
NFKBIA (102524630): NF-kappa-B inhibitor alpha [K04734]
RELA (102540197): transcription factor p65 isoform X1 [K04735]
ITPR1 (102535688): LOW QUALITY PROTEIN: inositol 1,4,5-trisphosphate receptor type 1 [K04958]
ITPR2 (102529461): inositol 1,4,5-trisphosphate receptor type 2 [K04959]
ITPR3 (102527986): inositol 1,4,5-trisphosphate receptor type 3 isoform X1 [K04960]
TBK1 (102530199): serine/threonine-protein kinase TBK1 isoform X1 [K05410; EC 2.7.11.10]
IRF3 (102536109): interferon regulatory factor 3 isoform X1 [K05411]
IFNB1 (102540243): interferon beta [K05415]
CSF2 (102543825): granulocyte-macrophage colony-stimulating factor [K05427]
IL18 (102540203): interleukin-18 isoform X3 [K05482]
ACTG1 (102526754): actin, cytoplasmic 2 [K05692]
102527650: actin, cytoplasmic 1-like [K05692]
102532595: actin, cytoplasmic 1-like [K05692]
ACTB (102534524): actin, cytoplasmic 1 [K05692]
102535408: actin, cytoplasmic 1-like [K05692]
102535619: actin, cytoplasmic 1-like [K05692]
102541205: actin, cytoplasmic 1-like [K05692]
107032833: actin, cytoplasmic 1-like [K05692]
ACTN4 (102533146): alpha-actinin-4 isoform X1 [K05699]
ACTN1 (102540152): LOW QUALITY PROTEIN: alpha-actinin-1 [K05699]
VCL (102540460): vinculin isoform X3 [K05700]
SRC (102526522): proto-oncogene tyrosine-protein kinase Src isoform X2 [K05704; EC 2.7.10.2]
ITGB1 (102541402): integrin beta-1 isoform X2 [K05719]
PTK2 (102530388): focal adhesion kinase 1 isoform X1 [K05725; EC 2.7.10.2]
BCAR1 (102533924): breast cancer anti-estrogen resistance 1 [K05726]
DIAPH1 (102539899): diaphanous 1 [K05740]
WASF2 (102533775): wiskott-Aldrich syndrome protein family member 2 [K05748]
WASF1 (102534601): wiskott-Aldrich syndrome protein family member 1 isoform X3 [K05753]
ARPC5 (102524705): actin-related protein 2/3 complex subunit 5 [K05754]
ARPC5L (102533014): actin-related protein 2/3 complex subunit 5-like protein [K05754]
ARPC4 (102544243): actin-related protein 2/3 complex subunit 4 [K05755]
ARPC3 (102536822): actin-related protein 2/3 complex subunit 3 [K05756]
ARPC1A (102528792): actin-related protein 2/3 complex subunit 1A [K05757]
ARPC1B (102529051): actin-related protein 2/3 complex subunit 1B [K05757]
ARPC2 (102540824): actin-related protein 2/3 complex subunit 2 [K05758]
PFN1 (102525264): profilin-1 [K05759]
PFN4 (102534373): profilin-4 [K05759]
102539805: profilin-2-like [K05759]
102532940: paxillin [K05760]
PXN (102545715): paxillin [K05760]
PLCD3 (102530422): 1-phosphatidylinositol 4,5-bisphosphate phosphodiesterase delta-3 isoform X1 [K05857; EC 3.1.4.11]
PLCD1 (102538037): 1-phosphatidylinositol 4,5-bisphosphate phosphodiesterase delta-1 [K05857; EC 3.1.4.11]
PLCD4 (102538257): 1-phosphatidylinositol 4,5-bisphosphate phosphodiesterase delta-4 isoform X1 [K05857; EC 3.1.4.11]
PLCB1 (102529315): 1-phosphatidylinositol 4,5-bisphosphate phosphodiesterase beta-1 isoform X1 [K05858; EC 3.1.4.11]
PLCB4 (102529761): 1-phosphatidylinositol 4,5-bisphosphate phosphodiesterase beta-4 isoform X2 [K05858; EC 3.1.4.11]
PLCB2 (102531845): 1-phosphatidylinositol 4,5-bisphosphate phosphodiesterase beta-2 [K05858; EC 3.1.4.11]
PLCB3 (102538560): LOW QUALITY PROTEIN: 1-phosphatidylinositol 4,5-bisphosphate phosphodiesterase beta-3 [K05858; EC 3.1.4.11]
PLCG2 (102540897): 1-phosphatidylinositol 4,5-bisphosphate phosphodiesterase gamma-2 isoform X1 [K05859; EC 3.1.4.11]
PLCE1 (102542888): 1-phosphatidylinositol 4,5-bisphosphate phosphodiesterase epsilon-1 isoform X1 [K05860; EC 3.1.4.11]
PLCZ1 (102527359): 1-phosphatidylinositol 4,5-bisphosphate phosphodiesterase zeta-1 isoform X1 [K05861; EC 3.1.4.11]
VDAC1 (102538007): voltage-dependent anion-selective channel protein 1 [K05862]
PPID (102544277): peptidyl-prolyl cis-trans isomerase D isoform X1 [K05864; EC 5.2.1.8]
PRKCD (102537750): protein kinase C delta type [K06068; EC 2.7.11.13]
CTTN (102542003): src substrate cortactin isoform X1 [K06106]
HCLS1 (102542946): hematopoietic lineage cell-specific protein isoform X2 [K06106]
CD44 (102542910): LOW QUALITY PROTEIN: CD44 antigen [K06256]
TLN2 (102538681): talin-2 isoform X1 [K06271]
TLN1 (102542372): talin-1 isoform X6 [K06271]
ILK (102537970): integrin-linked protein kinase isoform X1 [K06272; EC 2.7.11.1]
ITGA5 (102529838): integrin alpha-5 [K06484]
MDM2 (102536736): E3 ubiquitin-protein ligase Mdm2 isoform X1 [K06643; EC 2.3.2.27]
UBE2D2 (102528513): ubiquitin-conjugating enzyme E2 D2 [K06689; EC 2.3.2.23]
UBE2D3 (102530953): ubiquitin-conjugating enzyme E2 D3 isoform X2 [K06689; EC 2.3.2.23]
UBE2D1 (102544252): ubiquitin-conjugating enzyme E2 D1 [K06689; EC 2.3.2.23]
FOXO1 (102532040): LOW QUALITY PROTEIN: forkhead box protein O1 [K07201]
MTOR (102529880): LOW QUALITY PROTEIN: serine/threonine-protein kinase mTOR [K07203; EC 2.7.11.1]
RPTOR (102525985): LOW QUALITY PROTEIN: regulatory-associated protein of mTOR [K07204]
IKBKB (102528824): inhibitor of nuclear factor kappa-B kinase subunit beta isoform X1 [K07209; EC 2.7.11.10]
IKBKG (102541871): NF-kappa-B essential modulator isoform X1 [K07210]
BCL10 (102546072): B-cell lymphoma/leukemia 10 [K07368]
MALT1 (102539824): mucosa-associated lymphoid tissue lymphoma translocation protein 1 isoform X1 [K07369; EC 3.4.22.-]
ARF1 (102526168): ADP-ribosylation factor 1 [K07937]
102526853: ADP-ribosylation factor 2 [K07937]
ARF6 (102542106): ADP-ribosylation factor 6 [K07941]
PIK3R4 (102535091): phosphoinositide 3-kinase regulatory subunit 4 isoform X1 [K08333; EC 2.7.11.1]
BECN1 (102535705): beclin [K08334]
BECN2 (102541166): beclin [K08334]
ATG12 (102534492): ubiquitin-like protein ATG12 isoform X1 [K08336]
ATG5 (102526630): autophagy-related protein 5 [K08339]
CAPNS1 (102545365): calpain, small subunit 1 [K08583]
NOD1 (102542675): nucleotide-binding oligomerization domain-containing protein 1 isoform X1 [K08727]
102534683: cytochrome c, testis-specific [K08738]
CYCS (102535382): cytochrome c [K08738]
UBB (102536027): polyubiquitin-B [K08770]
GSK3A (102528020): glycogen synthase kinase-3 alpha [K08822; EC 2.7.11.26]
RIPK2 (102529559): receptor-interacting serine/threonine-protein kinase 2 [K08846; EC 2.7.11.1]
FOXO3 (102530369): LOW QUALITY PROTEIN: forkhead box protein O3 [K09408]
TRAF5 (102527879): TNF receptor-associated factor 5 isoform X1 [K09849]
CXCL8 (102533127): interleukin-8 [K10030]
TLR4 (102529688): toll-like receptor 4 isoform X1 [K10160]
TLR5 (102532318): toll-like receptor 5 [K10168]
MYL2 (102533574): myosin regulatory light chain 2, ventricular/cardiac muscle isoform [K10351]
MAP1LC3A (102526783): microtubule-associated protein 1 light chain [K10435]
MAP1LC3B (102537004): microtubule-associated protein 1 light chain [K10435]
UBE2N (102543007): ubiquitin-conjugating enzyme E2 N isoform X2 [K10580; EC 2.3.2.23]
RBCK1 (102534329): ranBP-type and C3HC4-type zinc finger-containing protein 1 isoform X2 [K10630; EC 2.3.2.31]
UBE2V1 (102535250): ubiquitin-conjugating enzyme E2 variant 1 isoform X1 [K10704]
UBE2V2 (102542378): ubiquitin-conjugating enzyme E2 variant 2 isoform X1 [K10704]
H3-3A (102526223): histone H3.3 [K11253]
102527239: histone H3.3-like [K11253]
102532015: histone H3 [K11253]
H3-3B (102535368): histone H3.3 [K11253]
102536319: histone H3 [K11253]
H4C1 (102537048): histone H3.1-like [K11253]
H3C2 (102541047): histone H3.1-like [K11253]
H3-4 (102545945): histone H3.1 [K11253]
CBX3 (102536401): chromobox protein 3 [K11586]
RNF31 (102539877): E3 ubiquitin-protein ligase RNF31 [K11974; EC 2.3.2.31]
FOXO4 (102532078): forkhead box protein O4 [K12358]
ELMO1 (102531681): engulfment and cell motility protein 1 isoform X4 [K12366]
CCL5 (102529392): C-C motif chemokine 5 [K12499]
STING1 (102528957): stimulator of interferon genes protein [K12654]
MYL7 (102531586): myosin regulatory light chain 2, atrial isoform [K12754]
MYL9 (102530350): myosin regulatory light polypeptide 9 [K12755]
MYL10 (102528936): myosin regulatory light chain 10 [K12756]
102542460: myosin regulatory light polypeptide 9 isoform X1 [K12757]
102542872: myosin regulatory light chain 12B [K12757]
MYL11 (102544842): myosin regulatory light chain 2, skeletal muscle isoform [K12758]
ARHGEF2 (102538795): LOW QUALITY PROTEIN: rho guanine nucleotide exchange factor 2 [K12791]
TAB3 (102545976): TGF-beta-activated kinase 1 and MAP3K7-binding protein 3 [K12793]
102532249: apoptosis-associated speck-like protein containing a CARD isoform X2 [K12799]
NLRP3 (102527680): NACHT, LRR and PYD domains-containing protein 3 [K12800]
NLRC4 (102537334): LOW QUALITY PROTEIN: NLR family CARD domain-containing protein 4 [K12805]
NAIP (102539442): baculoviral IAP repeat-containing protein 1 isoform X1 [K12807]
102526472: splicing factor U2AF 35 kDa subunit [K12836]
U2AF1L4 (102528669): splicing factor U2AF 35 kDa subunit [K12836]
102529118: splicing factor U2AF 35 kDa subunit [K12836]
U2AF1 (102532606): splicing factor U2AF 35 kDa subunit [K12836]
DOCK1 (102540401): dedicator of cytokinesis protein 1 [K13708]
SQSTM1 (102545164): sequestosome-1 [K14381]
BNIP3 (102535415): BCL2/adenovirus E1B 19 kDa protein-interacting protein 3 [K15464]
AKT1S1 (102525299): proline-rich AKT1 substrate 1 [K16184]
RRAGB (102524665): Ras-related GTP-binding protein A/B [K16185]
RRAGA (102542394): Ras-related GTP-binding protein A/B [K16185]
RRAGC (102534622): Ras-related GTP-binding protein C/D [K16186]
RRAGD (102536315): Ras-related GTP-binding protein C/D [K16186]
SEPTIN9 (102534799): septin-9 [K16938]
SEPTIN12 (102539243): septin-12 [K16938]
SEPTIN3 (102540976): neuronal-specific septin-3 isoform X1 [K16938]
SEPTIN11 (102529607): septin-11 isoform X5 [K16939]
SEPTIN8 (102540511): septin-8 isoform X1 [K16939]
SEPTIN6 (102545973): septin-6 isoform X1 [K16939]
SEPTIN2 (102542326): septin-2 [K16942]
SEPTIN7 (102529639): septin-7 isoform X3 [K16944]
ACTR2 (102537115): actin-related protein 2 isoform X2 [K17260]
ROCK2 (102524824): rho-associated protein kinase 2 isoform X8 [K17388; EC 2.7.11.39]
CGAS (102545127): cyclic GMP-AMP synthase [K17834; EC 2.7.7.86]
ATG14 (102531504): beclin 1-associated autophagy-related key regulator [K17889]
ATG16L1 (102535850): autophagy-related protein 16-1 [K17890]
WIPI2 (102535016): autophagy-related protein 18 [K17908]
WIPI1 (102543841): autophagy-related protein 18 [K17908]
TECPR1 (102542244): tectonin beta-propeller repeat-containing protein 1 [K17988]
PRKCE (102533967): protein kinase C epsilon type isoform X1 [K18050; EC 2.7.11.13]
PRKCQ (102535606): protein kinase C theta type isoform X1 [K18052; EC 2.7.11.13]
CYTH2 (102525795): cytohesin-2 [K18441]
CYTH3 (102531641): cytohesin-3 [K18441]
CYTH4 (102541988): cytohesin-4 [K18441]
CYTH1 (102544459): cytohesin-1 isoform X1 [K18441]
ACTR3B (102533937): actin-related protein 3B isoform X4 [K18584]
ACTR3 (102536520): actin-related protein 3 [K18584]
ELMO2 (102525524): engulfment and cell motility protein 2 isoform X1 [K18985]
FNBP1L (102527607): formin-binding protein 1 [K20121]
FNBP1 (102532442): formin-binding protein 1 [K20121]
SHARPIN (102529253): sharpin isoform X1 [K20894]
116280467: LOW QUALITY PROTEIN: sharpin-like [K20894]
CALCOCO2 (102545501): calcium-binding and coiled-coil domain-containing protein 2 isoform X1 [K21348]
GLMN (102525485): glomulin [K23345]
WASL (102532829): neural Wiskott-Aldrich syndrome protein isoform X1 [K23612]
TIFA (102534533): TRAF-interacting protein with FHA domain-containing protein A [K23826]
TNIP1 (102540886): TNFAIP3-interacting protein 1 [K23829]
